5-methoxycarbonylmethyl-2-thiouridine-tRNA biosynthesis in Clupea harengus

Class: tRNA modification. Proteins placed by automatic annotation (unreviewed entries).

Member: molybdopterin-synthase adenylyltransferase (EC 2.7.7.80); molybdopterin synthase sulfurtransferase (EC 2.8.1.11). Genes: mocs3 (A0A8M1K9G1)
  [molybdopterin-synthase sulfur-carrier protein]-C-terminal Gly-Gly + ATP + H(+) = [molybdopterin-synthase sulfur-carrier protein]-C-terminal Gly-Gly-AMP + diphosphate [RHEA:43616]
  [molybdopterin-synthase sulfur-carrier protein]-C-terminal Gly-Gly-AMP + S-sulfanyl-L-cysteinyl-[cysteine desulfurase] + AH2 = [molybdopterin-synthase sulfur-carrier protein]-C-terminal-Gly-aminoethanethioate + L-cysteinyl-[cysteine desulfurase] + A + AMP + 2 H(+) [RHEA:48612]
Member: molybdopterin synthase sulfurtransferase (EC 2.8.1.11); molybdopterin-synthase adenylyltransferase (EC 2.7.7.80). Genes: mocs3 (A0A8M1K8Z6)
  [molybdopterin-synthase sulfur-carrier protein]-C-terminal Gly-Gly-AMP + S-sulfanyl-L-cysteinyl-[cysteine desulfurase] + AH2 = [molybdopterin-synthase sulfur-carrier protein]-C-terminal-Gly-aminoethanethioate + L-cysteinyl-[cysteine desulfurase] + A + AMP + 2 H(+) [RHEA:48612]
  [molybdopterin-synthase sulfur-carrier protein]-C-terminal Gly-Gly + ATP + H(+) = [molybdopterin-synthase sulfur-carrier protein]-C-terminal Gly-Gly-AMP + diphosphate [RHEA:43616]
Member: tRNA carboxymethyluridine synthase (EC 2.3.1.311). Genes: elp3 (A0A6P3W6Q5)
  uridine(34) in tRNA + acetyl-CoA + S-adenosyl-L-methionine + H2O = 5-(carboxymethyl)uridine(34) in tRNA + 5'-deoxyadenosine + L-methionine + CoA + 2 H(+) [RHEA:61020]
Other members. Genes: elp1 (A0A6P3VE69), ctu1 (A0A6P3VIP3), elp5 (A0A6P3VP39), elp6 (A0A6P3VQJ9), elp4 (A0A6P3VWW7), elp2 (A0A6P3VYY7), urm1 (A0A6P3W699), ctu2 (A0A6P8FNE7)
